Carbohydrate-active enzymes of one genome, by CAZy family (locus or protein name [GenBank protein]).
Glycoside Hydrolases (GH) in 3 proteins; GlycosylTransferases (GT) in 22 proteins; Carbohydrate Esterases (CE) in 1 proteins; Carbohydrate-Binding Modules (CBM) in 2 proteins

GH23 (1): B2K12_04040 [AQX69263.1]
GH23+CBM50 (1): B2K12_03155 [AQX69108.1]
GHnc (1): B2K12_07285 [AQX69862.1]
GT2 (4): B2K12_05475 [AQX69525.1]; B2K12_05430 [AQX69516.1]; B2K12_05470 [AQX69524.1]; B2K12_05490 [AQX69527.1]
GT2+GT2 (1): B2K12_05465 [AQX69523.1]
GT4 (3): B2K12_05425 [AQX69515.1]; B2K12_05415 [AQX69513.1]; B2K12_05435 [AQX69517.1]
GT9 (2): B2K12_05495 [AQX69528.1]; B2K12_05455 [AQX69521.1]
GT19 (1): B2K12_01365 [AQX68776.1]
GT25 (1): B2K12_05500 [AQX69529.1]
GT28 (1): B2K12_04990 [AQX69431.1]
GT30 (1): B2K12_03430 [AQX69155.1]
GT32 (1): B2K12_05485 [AQX69526.1]
GT51 (1): B2K12_02500 [AQX68984.1]
GT66 (1): B2K12_05420 [AQX69514.1]
GT107+GT107 (1): B2K12_06775 [AQX69764.1]
GT119 (2): B2K12_06160 [AQX69653.1]; B2K12_04985 [AQX69430.1]
GTnc (2): B2K12_06860 [AQX69780.1]; B2K12_06305 [AQX69679.1]
CE11 (1): B2K12_00665 [AQX68647.1]
CBM47 (1): B2K12_06850 [AQX69778.1]

Name of this entry: Campylobacter jejuni NCTC12662.